# Phosphonate and phosphinate metabolism - Phanerochaete carnosa
KEGG pathway pco00440
Organism: Phanerochaete carnosa (Eukaryotes > Fungi > Basidiomycetes > Agaricomycetes)
Genes are placed on KEGG's reference pathway by orthology. The organism may not use every step.
Class: Metabolism > Metabolism of other amino acids

[Reactions]
CMP-2-aminoethylphosphonate => Diacylglyceryl-2-aminoethylphosphonate. CMP-2-aminoethylphosphonate + 1,2-Diacyl-sn-glycerol <=> CMP + Diacylglyceryl-2-aminoethylphosphonate (R04920, EC 2.7.8.1). Catalysed by ethanolaminephosphotransferase: PHACADRAFT_169287.
N-Trimethyl-2-aminoethylphosphonate => CMP-N-trimethyl-2-aminoethylphosphonate. CTP + N-Trimethyl-2-aminoethylphosphonate <=> Diphosphate + CMP-N-trimethyl-2-aminoethylphosphonate (R02590, EC 2.7.7.15). Catalysed by choline-phosphate cytidylyltransferase: PHACADRAFT_261055, PHACADRAFT_264377.
